# Histidine metabolism - Amycolatopsis keratiniphila
KEGG pathway aoi00340
Organism: Amycolatopsis keratiniphila (Prokaryotes > Bacteria > Actinomycetota > Amycolatopsis)
Projected from a reference pathway through KEGG orthologs, so not all of it need apply to this organism.
Class: Metabolism > Amino acid metabolism

[Histidine biosynthesis, PRPP => histidine (module M00026, complete in this genome)]
(1) 5-Phospho-alpha-D-ribose 1-diphosphate <=> 1-(5-Phospho-D-ribosyl)-ATP. 1-(5-Phospho-D-ribosyl)-ATP + Diphosphate <=> ATP + 5-Phospho-alpha-D-ribose 1-diphosphate (R01071, EC 2.4.2.17). Catalysed by ATP phosphoribosyltransferase: hisG (AORI_3805).
(2) 1-(5-Phospho-D-ribosyl)-ATP => Phosphoribosyl-AMP. 1-(5-Phospho-D-ribosyl)-ATP + H2O <=> Phosphoribosyl-AMP + Diphosphate (R04035, EC 3.6.1.31). Catalysed by phosphoribosyl-ATP pyrophosphohydrolase: hisE (AORI_3804).
(3) Phosphoribosyl-AMP => 5-(5-Phospho-D-ribosylaminoformimino)-1-(5-phosphoribosyl)-imidazole-4-carboxamide. Phosphoribosyl-AMP + H2O <=> 5-(5-Phospho-D-ribosylaminoformimino)-1-(5-phosphoribosyl)-imidazole-4-carboxamide (R04037, EC 3.5.4.19). Catalysed by phosphoribosyl-AMP cyclohydrolase: hisI (AORI_5640).
(4) 5-(5-Phospho-D-ribosylaminoformimino)-1-(5-phosphoribosyl)-imidazole-4-carboxamide <=> N-(5'-Phospho-D-1'-ribulosylformimino)-5-amino-1-(5''-phospho-D-ribosyl)-4-imidazolecarboxamide (R04640, EC 5.3.1.16). Catalysed by phosphoribosyl isomerase A: hisA (AORI_5653).
(5) N-(5'-Phospho-D-1'-ribulosylformimino)-5-amino-1-(5''-phospho-D-ribosyl)-4-imidazolecarboxamide => D-erythro-1-(Imidazol-4-yl)glycerol 3-phosphate. N-(5'-Phospho-D-1'-ribulosylformimino)-5-amino-1-(5''-phospho-D-ribosyl)-4-imidazolecarboxamide + L-Glutamine <=> D-erythro-1-(Imidazol-4-yl)glycerol 3-phosphate + 1-(5'-Phosphoribosyl)-5-amino-4-imidazolecarboxamide + L-Glutamate (R04558, EC 4.3.2.10). Catalysed by imidazole glycerol-phosphate synthase subunit HisF: hisF (AORI_5642); imidazole glycerol-phosphate synthase subunit HisH: hisH (AORI_5654).
(6) D-erythro-1-(Imidazol-4-yl)glycerol 3-phosphate => 3-(Imidazol-4-yl)-2-oxopropyl phosphate. D-erythro-1-(Imidazol-4-yl)glycerol 3-phosphate <=> 3-(Imidazol-4-yl)-2-oxopropyl phosphate + H2O (R03457, EC 4.2.1.19). Catalysed by imidazoleglycerol-phosphate dehydratase: hisB (AORI_5671).
(7) 3-(Imidazol-4-yl)-2-oxopropyl phosphate <=> L-Histidinol phosphate. L-Histidinol phosphate + 2-Oxoglutarate <=> 3-(Imidazol-4-yl)-2-oxopropyl phosphate + L-Glutamate (R03243, EC 2.6.1.9). Catalysed by histidinol-phosphate aminotransferase: hisC (AORI_5672), hisC (AORI_0295), hisC (AORI_1681).
(8) L-Histidinol phosphate => L-Histidinol. L-Histidinol phosphate + H2O <=> L-Histidinol + Orthophosphate (R03013, EC 3.1.3.15). Catalysed by histidinol-phosphatase: suhB (AORI_0963).
(9) L-Histidinol => L-Histidinal. L-Histidinol + NAD+ <=> L-Histidinal + NADH + H+ (R03012, EC 1.1.1.23). Catalysed by histidinol dehydrogenase: hisD (AORI_5673).
(10) L-Histidinal => L-Histidine. L-Histidinal + H2O + NAD+ <=> L-Histidine + NADH + H+ (R01163, EC 1.1.1.23). Catalysed by histidinol dehydrogenase: hisD.

[Histidine degradation, histidine => N-formiminoglutamate => glutamate (module M00045, partly present)]
(1) L-Histidine => Urocanate. L-Histidine <=> Urocanate + Ammonia (R01168, EC 4.3.1.3). Catalysed by histidine ammonia-lyase: hutH (AORI_1262), hutH (AORI_0447), hutH (AORI_2425).
(2) Urocanate => 4-Imidazolone-5-propanoate. 4-Imidazolone-5-propanoate <=> Urocanate + H2O (R02914, EC 4.2.1.49). Catalysed by urocanate hydratase: hutU (AORI_1263).
(3) 4-Imidazolone-5-propanoate => N-Formimino-L-glutamate. 4-Imidazolone-5-propanoate + H2O <=> N-Formimino-L-glutamate (R02288, EC 3.5.2.7). Catalysed by imidazolonepropionase: hutI (AORI_1266).
(4) N-Formimino-L-glutamate => N-Formyl-L-glutamate. Reaction R02286. No gene is listed for this step.
(5) N-Formyl-L-glutamate => L-Glutamate. Reaction R00525. No gene is listed for this step.

[Ergothioneine biosynthesis, bacteria, histidine => ergothioneine (module M01062, partly present)]
(1) L-Glutamate + L-Cysteine => gamma-L-Glutamyl-L-cysteine. ATP + L-Glutamate + L-Cysteine <=> ADP + Orthophosphate + gamma-L-Glutamyl-L-cysteine (R00894, EC 6.3.2.2). Catalysed by glutamate---cysteine ligase: gshA (AORI_3752).
(2) New starting compound: L-Histidine => Hercynine. L-Histidine + 3 S-Adenosyl-L-methionine + H+ <=> Hercynine + 3 S-Adenosyl-L-homocysteine (R01169, EC 2.1.1.44). Catalysed by L-histidine Nalpha-methyltransferase: AORI_3755.
(3) gamma-L-Glutamyl-L-cysteine + Hercynine => gamma-L-Glutamyl-S-(hercyn-2-yl)-L-cysteine S-oxide. Hercynine + gamma-L-Glutamyl-L-cysteine + Oxygen <=> gamma-L-Glutamyl-S-(hercyn-2-yl)-L-cysteine S-oxide + H2O (R11013, EC 1.14.99.50). Catalysed by gamma-glutamyl hercynylcysteine S-oxide synthase: AORI_3753.
(4) gamma-L-Glutamyl-S-(hercyn-2-yl)-L-cysteine S-oxide => S-(Hercyn-2-yl)-L-cysteine S-oxide. gamma-L-Glutamyl-S-(hercyn-2-yl)-L-cysteine S-oxide + H2O <=> S-(Hercyn-2-yl)-L-cysteine S-oxide + L-Glutamate (R11021, EC 3.5.1.118). Catalysed by gamma-glutamyl hercynylcysteine S-oxide hydrolase: AORI_3754.
(5) S-(Hercyn-2-yl)-L-cysteine S-oxide => Ergothioneine. Reaction R11023. No gene is listed for this step.

[Further reactions]
  Imidazole-4-acetaldehyde => Imidazole-4-acetate. Imidazole-4-acetaldehyde + NAD+ + H2O <=> Imidazole-4-acetate + NADH + H+ (R04065, EC 1.2.1.3). Catalysed by aldehyde dehydrogenase (NAD+): AORI_0884, AORI_4136, betB (AORI_4056).

[Modules complete in this genome]
  Histidine biosynthesis, PRPP => histidine (M00026)
